Gut microbiome atlas model msp_2000: Glycine, serine and threonine metabolism
Organism: unclassified Phascolarctobacterium (metagenomic species pangenome msp_2000)
16 reactions.
The model file names no subsystems; reactions are grouped by the subsystem or pathway that their identifiers have in BiGG, VMH, KEGG or MetaCyc, so a group may be only a fragment of its pathway.

1. Succinyl-CoA:glycine C-succinyl-transferase(decarboxylating) (rxn00274), EC 2.3.1.29, 2.3.1.37
   CoA + L-2-Amino-acetoacetate → Acetyl-CoA + Glycine  (cytosol)

2. 5,10-Methylenetetrahydrofolate:glycine hydroxymethyltransferase (rxn00692), EC 2.1.2.1
   H2O + Glycine + 5-10-Methylenetetrahydrofolate ⇌ L-Serine + Tetrahydrofolate  (cytosol)

3. L-serine ammonia-lyase (rxn00165), EC 4.2.1.13, 4.3.1.15, 4.3.1.17, 4.3.1.19
   L-Serine → NH3 + Pyruvate  (cytosol)

4. L-Serine hydro-lyase (adding indoleglycerol-phosphate) (rxn01964), EC 4.2.1.20
   L-Serine + Indoleglycerol phosphate → H2O + L-Tryptophan + Glyceraldehyde3-phosphate  (cytosol)

5. CDPdiacylglycerol:L-serine 3-O-phosphatidyltransferase (rxn06044), EC 2.7.8.8
   L-Serine + CDP-diacylglycerol → CMP + H+ + ps_BS  (cytosol)

6. ATP:L-aspartate 4-phosphotransferase (rxn00337), EC 2.7.2.4
   ATP + L-Aspartate + H+ ⇌ ADP + 4-Phospho-L-aspartate  (cytosol)

7. L-Aspartate-4-semialdehyde:NADP+ oxidoreductase (phosphorylating) (rxn01643), EC 1.2.1.11
   NADP + Phosphate + L-Aspartate4-semialdehyde ⇌ NADPH + 4-Phospho-L-aspartate  (cytosol)

8. L-Cystathionine Lysteine-lyase (deaminating) (rxn00742), EC 4.4.1.1
   H2O + Cystathionine ⇌ NH3 + L-Cysteine + 2-Oxobutyrate  (cytosol)

9. D-Glycerate:NADP+ 2-oxidoreductase (rxn01011), EC 1.1.1.26, 1.1.1.29, 1.1.1.81
   NADH + H+ + Hydroxypyruvate → NAD + Glycerate  (cytosol)

10. D-Glycerate:NADP+ 2-oxidoreductase (rxn01013), EC 1.1.1.79, 1.1.1.81
   NADPH + H+ + Hydroxypyruvate → NADP + Glycerate  (cytosol)

11. L-Threonine:NAD+ oxidoreductase (rxn01068), EC 1.1.1.103
   NADH + H+ + L-2-Amino-acetoacetate → NAD + L-Threonine  (cytosol)

12. L-threonine ammonia-lyase (rxn00737), EC 4.3.1.19
   L-Threonine → NH3 + 2-Oxobutyrate  (cytosol)

13. 3-Phospho-D-glycerate:NAD+ 2-oxidoreductase (rxn01101), EC 1.1.1.95
   NADH + H+ + 3-Phosphonooxypyruvate → NAD + 3-Phosphoglycerate  (cytosol)

14. ATP:L-homoserine O-phosphotransferase (rxn01300), EC 2.7.1.39
   ATP + L-Homoserine → ADP + O-Phospho-L-homoserine  (cytosol)

15. O-Phospho-L-homoserine phospho-lyase (adding water) (rxn01069), EC 4.2.3.1, 4.2.99.2
   H2O + O-Phospho-L-homoserine → Phosphate + H+ + L-Threonine  (cytosol)

16. L-2,4-diaminobutanoate carboxy-lyase (rxn07465), EC 4.1.1.86
   H+ + L-2,4-Diaminobutyrate → CO2 + 1,3-Propanediamine  (cytosol)